AGORA2 Bacteroides coprophilus DSM 18228: Lysine metabolism
Organism: Bacteroides coprophilus DSM 18228
7 reactions and 10 genes.

reaction | equation | compartment | EC | gene rule | PMID
4HTHDS: 4-hydroxy-tetrahydrodipicolinate synthase | L-Aspartate 4-semialdehyde + Pyruvate ⇌ 4-hydroxy-tetrahydrodipicolinate + H2O + H+ | cytosol | - | 547042.5.2235.peg or 547042.5.2236.peg | -
4HTHDR: 4-hydroxy-tetrahydrodipicolinate reductase | 4-hydroxy-tetrahydrodipicolinate + H+ + NADH ⇌ H2O + NAD+ + 2,3,4,5-Tetrahydrodipicolinate | cytosol | - | 547042.5.117.peg | -
DAPDA: N-acetyl-L,L-diaminopimelate deacetylase | H2O + N6-Acetyl-LL-2,6-diaminoheptanedioate ⇌ LL-2,6-Diaminoheptanedioate + Acetate | cytosol | 3.5.1.47 | 547042.5.2680_17.peg | -
DAPE: diaminopimelate epimerase | LL-2,6-Diaminoheptanedioate ⇌ meso-2,6-Diaminoheptanedioate | cytosol | 5.1.1.7 | 547042.5.2049.peg | -
DHDPS: dihydrodipicolinate synthase | L-Aspartate 4-semialdehyde + Pyruvate → 2,3-Dihydrodipicolinate + 2 H2O + H+ | cytosol | 4.3.3.7 | 547042.5.peg.2235 or 547042.5.peg.2236 | -
DHDPRy: dihydrodipicolinate reductase (NADPH) | 2,3-Dihydrodipicolinate + H+ + NADPH → NADP+ + 2,3,4,5-Tetrahydrodipicolinate | cytosol | 1.3.1.26 | 547042.5.peg.117 | -
L2A6ODs: L-2-Amino-6-oxopimelate conversion to 2,3,4,5-Tetrahydrodipicolinate (spontaneous) | L-2-Amino-6-oxopimelate → H2O + H+ + 2,3,4,5-Tetrahydrodipicolinate | cytosol | - | 547042.5.1012_12.peg or 547042.5.2681_12.peg | -

Genes: 547042.5.117.peg, 547042.5.2235.peg, 547042.5.2236.peg, 547042.5.2680_17.peg, 547042.5.2049.peg, 547042.5.peg.117, 547042.5.peg.2235, 547042.5.peg.2236, 547042.5.1012_12.peg, 547042.5.2681_12.peg